Organism: Marchantia polymorpha
Source: MapMan bin assignment (MapMan store resource 538)

Genes assigned to this bin (4):
mapoly0001s0198, mapoly0049s0040, mapoly0105s0003, mapoly0032s0168

MapMan bin: Protein modification > phosphorylation > CMGC protein kinase superfamily > protein kinase (DYRK)
Identifier: 18.4.3.3
Parent bin: Protein modification > phosphorylation > CMGC protein kinase superfamily
